One subsystem of AGORA2 Lactobacillus plantarum ZJ316, a genome-scale metabolic model of Lactobacillus plantarum ZJ316, version 2.01: 4 reactions and 10 genes.
Reactions are grouped by the subsystem they have in other AGORA2 strains.

1. Adenine Phosphoribosyltransferase, EC 2.4.2.7, 2.4.2.8
   Adenine + 5-Phospho-alpha-D-ribose 1-diphosphate => AMP + Diphosphate  (cytoplasm)
   Genes: ZJ316_RS10020 or C7M33_RS11755 or C7M33_RS00155 or ZJ316_RS06320
   Rhea 16612; KEGG R00190; MetaNetX MNXR95482

2. Guanine Phosphoribosyltransferase, EC 2.4.2.22, 2.4.2.7, 2.4.2.8
   Guanine + 5-Phospho-alpha-D-ribose 1-diphosphate => GMP + Diphosphate  (cytoplasm)
   Genes: ZJ316_RS03290
   Rhea 25427; KEGG R01229; MetaNetX MNXR100409

3. Hypoxanthine Phosphoribosyltransferase (Hypoxanthine), EC 2.4.2.8
   Hypoxanthine + 5-Phospho-alpha-D-ribose 1-diphosphate => IMP + Diphosphate  (cytoplasm)
   Genes: ZJ316_RS03290
   Rhea 17976; KEGG R01132; MetaNetX MNXR100752

4. uracil phosphoribosyltransferase, EC 2.4.2.9
   5-Phospho-alpha-D-ribose 1-diphosphate + uracil => Diphosphate + UMP  (cytoplasm)
   Genes: (ZJ316_RS08510 or ZJ316_RS12490) and (WP_043992942.1 or ZJ316_RS11315 or ZJ316_RS08510 or ZJ316_RS12490 or upp)
   KEGG R00966; MetaNetX MNXR105142

Subsystem: Nucleotide salvage pathway